Peroxisome - Lichenicola cladoniae
KEGG pathway lck04146
Organism: Lichenicola cladoniae (Prokaryotes > Bacteria > Alphaproteobacteria > Lichenicola)
Derived from the reference map by orthology, which does not show that the pathway is active here.
Class: Cellular Processes > Transport and catabolism

Genes
- HN018_21720: long-chain fatty acid--CoA ligase [K01897; EC 6.2.1.3]
- nudC (HN018_04820): NAD(+) diphosphatase [K03426; EC 3.6.1.22]
- HN018_16870: NADP-dependent isocitrate dehydrogenase [K00031; EC 1.1.1.42]
- HN018_27240: hydroxymethylglutaryl-CoA lyase [K01640; EC 4.1.3.4]
- HN018_01360: catalase [K03781; EC 1.11.1.6]
- HN018_19090: catalase family peroxidase [K03781; EC 1.11.1.6]
- HN018_21920: catalase [K03781; EC 1.11.1.6]
- HN018_10215: superoxide dismutase [K04564; EC 1.15.1.1]
